Regulon: 481945 targets
Species: Arabidopsis lyrata
Database: PlantRegMap
Method: promoter motif matches that lie in conserved elements or pass the FunTFBS conservation filter

Targets with a functional binding site (FunTFBS) (265):
470323 945090 888834 938385 471522 941071 487629 924514 924340 927597 484745 926675 893637 480760 487058 932592 489440 314163 932434 896646 489653 496742 893389 470848 336806
479065 951491 919120 479809 470088 907461 470736 326991 496955 938680 938326 902651 951589 931769 317768 941029 345735 489037 931733 493541 496010 933558 939073 926155 930344
919226 947918 476439 939468 337380 889435 486205 477335 325400 483824 936837 915748 909243 487414 915037 487705 923753 935540 477932 929675 476263 476156 941553 493415 903337
940612 941053 942358 921163 317013 893654 913470 471564 484191 476192 947286 494409 478009 333566 943462 481293 478024 943755 927204 909874 488759 477686 470845 486521 946431
941477 929511 938089 322382 470815 946315 928343 942959 350922 945049 478769 944597 924071 932499 929506 916048 931131 475654 944949 887597 934718 945842 940546 920143 353102
319438 349470 331045 942103 951370 322284 475075 470746 479981 345494 486264 927596 911684 944158 328915 925257 938731 946845 899620 480072 491792 488757 936491 920450 487366
487839 933494 490680 323036 951371 328874 928298 311525 932772 915763 912019 917136 927517 474944 927910 928241 322443 352144 913909 325054 320744 494918 903004 941038 494260
924918 937924 474687 470083 486615 488330 476532 930917 947666 923615 315222 928411 495766 891370 314348 913877 910850 893150 951445 896317 907155 948218 496711 947862 471310
906113 492243 481204 940009 911026 356432 473504 482239 478958 904550 913071 486206 478259 890182 496412 485854 890140 938876 353131 942896 924677 943031 479971 918021 927522
339588 905653 947434 339747 492810 485239 482051 942130 941687 916806 487908 496834 494183 920489 941065 472093 922345 928372 941232 485869 934274 927161 942357 946502 888668
471936 320730 484930 359357 943756 487437 933521 489009 951503 488004 937568 950749 488055 907487 905222

Targets with a motif in a conserved element (925):
918858, 471402, 939454, 489606, 322085, 947658, 315447, 923636, 920142, 932055, 923075, 325580, 496959, 938620, 494525, 900354, 471255, 358769, 926999, 481432, 931277, 946488, 916881, 354244, 328285,
355185, 496379, 476233, 492399, 902559, 942385, 482091, 318548, 894371, 315023, 938606, 944516, 492258, 915292, 320067, 327627, 477371, 490276, 950526, 476570, 313414, 900162, 889984, 895488, 491028,
495973, 899894, 918855, 479611, 931226, 938068, 948401, 936663, 943524, 927508, 332577, 491771, 951157, 928388, 943750, 928539, 945343, 478415, 942048, 480549, 899871, 939636, 492081, 489701, 480240,
316907, 901018, 935207, 481867, 950687, 313379, 940670, 938542, 951497, 476571, 491950, 319811, 473812, 935008, 928475, 490272, 492298, 951366, 939348, 482241, 357440, 337713, 932181, 484403, 949390,
937677, 925953, 903266, 495092, 941236, 918727, 471958, 919413, 477828, 493473, 948730, 476817, 346362, 951803, 942359, 911640, 489648, 902409, 934247, 495113, 484429, 931532, 926972, 313859, 490336,
485395, 330043, 921734, 484139, 925994, 929350, 493672, 472839, 922918, 486137, 898761, 901622, 349820, 476449, 486999, 492486, 944131, 312970, 950590, 918952, 478286, 946012, 889727, 923204, 487345,
927007, 476299, 482470, 474089, 902101, 940517, 314063, 484900, 490838, 496845, 475583, 471477, 910790, 939192, 939472, 928861, 902855, 950837, 933824, 484968, 328949, 896869, 941166, 951172, 314716,
919625, 919754, 940070, 475678, 341402, 938244, 481189, 947914, 940266, 478288, 490770, 482164, 487274, 483048, 890479, 923482, 481080, 903629, 888825, 900246, 941442, 893998, 943448, 474271, 908622,
490757, 478291, 474417, 898751, 483683, 932206, 907912, 927326, 325029, 914471, 470321, 937036, 939890, 926218, 903595, 936422, 475153, 476649, 479911, 487368, 322057, 929422, 479368, 913045, 489753,
482300, 895931, 481311, 489963, 355779, 491772, 902143, 483517, 470656, 333172, 488495, 489144, 492969, 491421, 340841, 481471, 495179, 889682, 928710, 492153, 320079, 483518, 948191, 494233, 938102,
488472, 483192, 334268, 494724, 490278, 352538, 339887, 478197, 482670, 490579, 492272, 938186, 486992, 914801, 917793, 485157, 950983, 348875, 902576, 490412, 490970, 491329, 481219, 929690, 496844,
494187, 933390, 927852, 318738, 342703, 893017, 939605, 487999, 943792, 905301, 930537, 934209, 486797, 943680, 487746, 492088, 479639, 486510, 473107, 925518, 494662, 951254, 932039, 488210, 478759,
890682, 471353, 479840, 893752, 927862, 935057, 485313, 490831, 485427, 946959, 496249, 475845, 944342, 491154, 485557, 484057, 927476, 933942, 480941, 931988, 330887, 358300, 345344, 329817, 314794,
491683, 924117, 480715, 929662, 944170, 478290, 472410, 898127, 473993, 931996, 911053, 333726, 940884, 316796, 942850, 948855, 918538, 917563, 927333, 322384, 912607, 928513, 478911, 494201, 484430,
474017, 495330, 944731, 492244, 492137, 923651, 328475, 482716, 328571, 922711, 316241, 493170, 317476, 927491, 482541, 481760, 925609, 947828, 331859, 314259, 486261, 940877, 948180, 931833, 922941,
493156, 928879, 926990, 897654, 497166, 918728, 478622, 948708, 916055, 483690, 949044, 479753, 491846, 486984, 477817, 927178, 472638, 478246, 313056, 944404, 487116, 358267, 322448, 326186, 474353,
332244, 472070, 322480, 927413, 339148, 483950, 470595, 906210, 493294, 927817, 920406, 935641, 945396, 476636, 474402, 913356, 484144, 472693, 475859, 901794, 494276, 931993, 931375, 943775, 482981,
494930, 479138, 480560, 910369, 479518, 475218, 331651, 496649, 913285, 324018, 477298, 937391, 490228, 928476, 947487, 927353, 929750, 332761, 338529, 494958, 493302, 483058, 470389, 329373, 894853,
493143, 898320, 492876, 939086, 492045, 487936, 492124, 496782, 912406, 918919, 485780, 322491, 921153, 480677, 471329, 935009, 487367, 485692, 951452, 925053, 911029, 922061, 939865, 945414, 495356,
487907, 496108, 332278, 928820, 488925, 946348, 359442, 495223, 917959, 343509, 482403, 939389, 945524, 904884, 479309, 470610, 892856, 919885, 320775, 930629, 477442, 491027, 917892, 493329, 920730,
938234, 474667, 934330, 481037, 480608, 472171, 478716, 488799, 488158, 489952, 481291, 324883, 902529, 482124, 482933, 473693, 474447, 490872, 935085, 480585, 915760, 887794, 472731, 474651, 942653,
942188, 950348, 473992, 483312, 332329, 311286, 930813, 479372, 316118, 938418, 335514, 948829, 489192, 474111, 312030, 493176, 320017, 945678, 476162, 491776, 932970, 492111, 935391, 951862, 895553,
935657, 483746, 471620, 945551, 930987, 478917, 939998, 897698, 470213, 945550, 475167, 490979, 476725, 938734, 948327, 489455, 921894, 949712, 346389, 471341, 472817, 907402, 315436, 320107, 951209,
902531, 495917, 473074, 478742, 920744, 477694, 479224, 496915, 470715, 932812, 927080, 936893, 482740, 897900, 495347, 930741, 476888, 313803, 945127, 888624, 489361, 926538, 495688, 949403, 939405,
483311, 934959, 888595, 895963, 484562, 895168, 928719, 317700, 480093, 489173, 949660, 934717, 946724, 320078, 497223, 923194, 904083, 471202, 486469, 922771, 496612, 950552, 482876, 939945, 931998,
490654, 944495, 943766, 902501, 495683, 491080, 932325, 489530, 354188, 476300, 920387, 312033, 336703, 484760, 358770, 475074, 330484, 946319, 496246, 939752, 473664, 496512, 915106, 475538, 941855,
941351, 476752, 486559, 949879, 326713, 495607, 494684, 316144, 470899, 943062, 470098, 477288, 899984, 474413, 922911, 315042, 918854, 321210, 482244, 486780, 492514, 951466, 934072, 322202, 496442,
311956, 312113, 934625, 477520, 929394, 926035, 320281, 488891, 945245, 488886, 323007, 951457, 923591, 359110, 929397, 887783, 327351, 481043, 921219, 483580, 945018, 944563, 490755, 329621, 476512,
325028, 338501, 483415, 326229, 485754, 472106, 317312, 938367, 485877, 935757, 486640, 947275, 480213, 349957, 479958, 496513, 488893, 905975, 472301, 951297, 347079, 477851, 470751, 315285, 480864,
928368, 918980, 907392, 325480, 489332, 937642, 477606, 921841, 929903, 343571, 919017, 916441, 324042, 470161, 483735, 481188, 353623, 485718, 927953, 478822, 944494, 479356, 908621, 473075, 902826,
318005, 482441, 491300, 479436, 480553, 487375, 907480, 470889, 484824, 946347, 320539, 938099, 919647, 333180, 496097, 489277, 913642, 494277, 943535, 492087, 935089, 931887, 930298, 491303, 944202,
484370, 492954, 927851, 906179, 905285, 484168, 913866, 331477, 484963, 334507, 488090, 918311, 480129, 475057, 937990, 479249, 327335, 493502, 478588, 489170, 483761, 937278, 924525, 487536, 941740,
939455, 944199, 933675, 927661, 492917, 937613, 941731, 480841, 483344, 949887, 474192, 931405, 312807, 951309, 472057, 474689, 922479, 951310, 488193, 475515, 949811, 480395, 315881, 920672, 332111,
470732, 491618, 486783, 888801, 330667, 482666, 483634, 336548, 946858, 481185, 470748, 488361, 912687, 481647, 488817, 930508, 923657, 492614, 486409, 476521, 903545, 494914, 476427, 900724, 470900,
928417, 342884, 913777, 487246, 472860, 938922, 920705, 489245, 475938, 473691, 313028, 936534, 488337, 475102, 321547, 471623, 471668, 473331, 890983, 919181, 934641, 926567, 490619, 479647, 481807,
941712, 947135, 951850, 483602, 495395, 934564, 890688, 936826, 924790, 945969, 900573, 923516, 935133, 925638, 486305, 932683, 901770, 481710, 945111, 950385, 924667, 925035, 937882, 888976, 922595,
481294, 490264, 895229, 938330, 483786, 926907, 312620, 928711, 940830, 491905, 474511, 901621, 927934, 480812, 935265, 473756, 492151, 911929, 339044, 950950, 489417, 906642, 905698, 493585, 948190
